bacterium 19CA03SA04
====================

Carbohydrate-active enzymes of this genome, by CAZy family (locus or protein name [GenBank protein]).
Taxonomy ID: 2920698
Lineage: cellular organisms; Bacteria; unclassified Bacteria
Glycoside Hydrolases (GH) in 36 proteins; GlycosylTransferases (GT) in 34 proteins; Polysaccharide Lyases (PL) in 1 proteins; Carbohydrate Esterases (CE) in 3 proteins; Auxiliary Activitys (AA) in 1 proteins; Carbohydrate-Binding Modules (CBM) in 15 proteins

GH1 (1): MRM62_05075 [XAG25530.1]
GH3 (4): MRM62_07025 [XAG23584.1]; MRM62_13325 [XAG26316.1]; MRM62_10055 (NagZ) [XAG24128.1]; MRM62_04940 [XAG25505.1]
GH9 (1): MRM62_10390 [XAG24187.1]
GH13 (5): MRM62_03870 (TreC) [XAG25312.1]; MRM62_16580 [XAG26198.1]; MRM62_05060 [XAG25527.1]; MRM62_16105 [XAG26109.1]; MRM62_04975 [XAG25511.1]
GH16+CBM115 (1): MRM62_07035 [XAG23586.1]
GH18+CBM5 (1): MRM62_13170 [XAG26288.1]
GH20 (2): MRM62_10395 [XAG24188.1]; MRM62_09540 [XAG24039.1]
GH23 (3): MRM62_10020 [XAG24121.1]; MRM62_01965 (MltC) [XAG24971.1]; MRM62_03660 (MltF) [XAG25274.1]
GH23+CBM50+CBM50+CBM50 (1): MRM62_09620 [XAG24053.1]
GH32 (1): MRM62_05095 [XAG25534.1]
GH36 (1): MRM62_06970 [XAG23573.1]
GH73 (1): MRM62_09430 (FlgJ) [XAG24021.1]
GH77 (1): MRM62_13145 (MalQ) [XAG26285.1]
GH94 (1): MRM62_10400 [XAG24189.1]
GH102 (1): MRM62_02945 (MltA) [XAG25149.1]
GH103 (1): MRM62_08510 [XAG23863.1]
GH149 (1): MRM62_07045 [XAG23588.1]
GH171 (1): MRM62_13330 [XAG26317.1]
GHnc (3): MRM62_06450 [XAG25840.1]; MRM62_04620 (MltG) [XAG25448.1]; MRM62_03935 [XAG25321.1]
GT1 (1): MRM62_10920 [XAG24281.1]
GT2 (6): MRM62_00535 [XAG24741.1]; MRM62_00875 [XAG24802.1]; MRM62_00695 [XAG24769.1]; MRM62_00740 [XAG24776.1]; MRM62_00905 [XAG24808.1]; MRM62_00910 [XAG24809.1]
GT2+GT2+GT4 (1): MRM62_00845 [XAG24796.1]
GT2+GTnc (1): MRM62_00895 [XAG24806.1]
GT4 (6): MRM62_00540 [XAG24742.1]; MRM62_00815 [XAG24790.1]; MRM62_00585 [XAG24750.1]; MRM62_00705 [XAG24771.1]; MRM62_00860 [XAG24799.1]; MRM62_00690 [XAG24768.1]
GT4+CE4 (1): MRM62_00610 [XAG24754.1]
GT5 (1): MRM62_07460 (GlgA) [XAG25854.1]
GT9 (3): MRM62_00565 (WaaF) [XAG24746.1]; MRM62_00530 [XAG24740.1]; MRM62_00545 [XAG24743.1]
GT19 (1): MRM62_09670 (LpxB) [XAG24063.1]
GT28 (1): MRM62_02615 (MurG) [XAG25086.1]
GT30 (1): MRM62_00560 (WaaA) [XAG24745.1]
GT35 (1): MRM62_13140 [XAG26284.1]
GT51 (2): MRM62_10515 (MrcB) [XAG25887.1]; MRM62_11635 [XAG24414.1]
GT107 (1): MRM62_00810 [XAG24789.1]
GT107+GT107 (1): MRM62_00920 [XAG24811.1]
GT119 (2): MRM62_03940 (RodA) [XAG25322.1]; MRM62_02610 (FtsW) [XAG25085.1]
GT121 (1): MRM62_00595 [XAG24751.1]
GTnc (1): MRM62_00915 (fragment) [XAG24810.1]
PLnc (1): MRM62_00890 [XAG24805.1]
CE9 (1): MRM62_04140 (NagA) [XAG25359.1]
CE11 (1): MRM62_02640 (LpxC) [XAG25091.1]
AA10+CBM5 (1): MRM62_16705 [XAG26223.1]
CBM5 (1): MRM62_04945 [XAG25506.1]
CBM5+GH18 (1): MRM62_13875 [XAG26414.1]
CBM34+GH13 (1): MRM62_05055 (MalZ) [XAG25526.1]
CBM41+CBM41+CBM48+GH13 (1): MRM62_11945 (PulA) [XAG24474.1]
CBM48+GH13 (2): MRM62_13210 (GlgX) [XAG26296.1]; MRM62_13150 (GlgB) [XAG26645.1]
CBM50 (3): MRM62_16240 [XAG26134.1]; MRM62_02320 (NlpD) [XAG25038.1]; MRM62_00060 [XAG25913.1]
CBM50+CBM50+CBM50 (1): MRM62_01425 [XAG24889.1]